Guanine degradation in Acromyrmex insinuator

Class: Purine metabolism. Proteins placed by automatic annotation (unreviewed entries).

Sub-pathway: xanthine from guanine
Step 1 of 1: guanine deaminase (EC 3.5.4.3). Genes: Gda (G6Z75_0012835, A0A836JLE3)
  guanine + H2O + H(+) = xanthine + NH4(+) [RHEA:14665]
